L-histidine biosynthesis in Agromyces seonyuensis

Class: Amino-acid biosynthesis. Proteins placed by automatic annotation (unreviewed entries).

Sub-pathway: L-histidine from 5-phospho-alpha-D-ribose 1-diphosphate
Step 1 of 9: ATP phosphoribosyltransferase (EC 2.4.2.17). Genes: hisG (GB864_00485, A0A6I4NSA1)
  1-(5-phospho-beta-D-ribosyl)-ATP + diphosphate = 5-phospho-alpha-D-ribose 1-diphosphate + ATP [RHEA:18473]
Step 2 of 9: phosphoribosyl-ATP diphosphatase (EC 3.6.1.31). Genes: hisE (GB864_00480, A0A6I4NZ57)
  1-(5-phospho-beta-D-ribosyl)-ATP + H2O = 1-(5-phospho-beta-D-ribosyl)-5'-AMP + diphosphate + H(+) [RHEA:22828]
Step 3 of 9: phosphoribosyl-AMP cyclohydrolase (EC 3.5.4.19); phosphoribosyl-ATP diphosphatase (EC 3.6.1.31). Genes: hisI (GB864_00495, A0A6I4NVD1)
  1-(5-phospho-beta-D-ribosyl)-5'-AMP + H2O = 1-(5-phospho-beta-D-ribosyl)-5-[(5-phospho-beta-D-ribosylamino)methylideneamino]imidazole-4-carboxamide [RHEA:20049]
  1-(5-phospho-beta-D-ribosyl)-ATP + H2O = 1-(5-phospho-beta-D-ribosyl)-5'-AMP + diphosphate + H(+) [RHEA:22828]
Step 4 of 9: 1-(5-phosphoribosyl)-5-[(5-phosphoribosylamino)methylideneamino]imidazole-4-carboxamide isomerase (EC 5.3.1.16). Genes: priA (GB864_13590, A0A6I4NZ61)
  1-(5-phospho-beta-D-ribosyl)-5-[(5-phospho-beta-D-ribosylamino)methylideneamino]imidazole-4-carboxamide = 5-[(5-phospho-1-deoxy-D-ribulos-1-ylimino)methylamino]-1-(5-phospho-beta-D-ribosyl)imidazole-4-carboxamide [RHEA:15469]
Step 5 of 9: imidazole glycerol-phosphate synthase (EC 4.3.2.10). Genes: hisF (GB864_00490, A0A6I4NSE2)
  5-[(5-phospho-1-deoxy-D-ribulos-1-ylimino)methylamino]-1-(5-phospho-beta-D-ribosyl)imidazole-4-carboxamide + L-glutamine = D-erythro-1-(imidazol-4-yl)glycerol 3-phosphate + 5-amino-1-(5-phospho-beta-D-ribosyl)imidazole-4-carboxamide + L-glutamate + H(+) [RHEA:24793]
Step 5 of 9: imidazole glycerol-phosphate synthase (EC 4.3.2.10); glutaminase (EC 3.5.1.2). Genes: hisH (GB864_13585, A0A6I4P749)
  5-[(5-phospho-1-deoxy-D-ribulos-1-ylimino)methylamino]-1-(5-phospho-beta-D-ribosyl)imidazole-4-carboxamide + L-glutamine = D-erythro-1-(imidazol-4-yl)glycerol 3-phosphate + 5-amino-1-(5-phospho-beta-D-ribosyl)imidazole-4-carboxamide + L-glutamate + H(+) [RHEA:24793]
  L-glutamine + H2O = L-glutamate + NH4(+) [RHEA:15889]
Step 6 of 9: imidazoleglycerol-phosphate dehydratase (EC 4.2.1.19). Genes: hisB (GB864_13580, A0A6I4NZ36)
  D-erythro-1-(imidazol-4-yl)glycerol 3-phosphate = 3-(imidazol-4-yl)-2-oxopropyl phosphate + H2O [RHEA:11040]
Step 7 of 9: histidinol-phosphate transaminase (EC 2.6.1.9). Genes: hisC (GB864_13575, A0A6I4P3W7)
  L-histidinol phosphate + 2-oxoglutarate = 3-(imidazol-4-yl)-2-oxopropyl phosphate + L-glutamate [RHEA:23744]
Step 9 of 9: histidinol dehydrogenase (EC 1.1.1.23). Genes: hisD (GB864_08925, A0A6I4P3B8)
  L-histidinol + 2 NAD(+) + H2O = L-histidine + 2 NADH + 3 H(+) [RHEA:20641]
